Phosphatidylglycerol biosynthesis in Clostridium butyricum E4 str. BoNT E BL5262

Class: Phospholipid metabolism. Proteins placed by automatic annotation (unreviewed entries).

Sub-pathway: phosphatidylglycerol from CDP-diacylglycerol
Step 1 of 2: CDP-diacylglycerol--glycerol-3-phosphate 1-phosphatidyltransferase (EC 2.7.8.5). Genes: pgsA (CLP_2489, C4IJA0)
  a CDP-1,2-diacyl-sn-glycerol + sn-glycerol 3-phosphate = a 1,2-diacyl-sn-glycero-3-phospho-(1'-sn-glycero-3'-phosphate) + CMP + H(+) [RHEA:12593]
